Phenylalanine, tyrosine and tryptophan biosynthesis - Kaistella jeonii
KEGG pathway cjg00400
Organism: Kaistella jeonii (Prokaryotes > Bacteria > Bacteroidota > Kaistella)
The steps and any description are KEGG's general ones. This genome's genes are matched to them by orthology.
Class: Metabolism > Amino acid metabolism

Tryptophan biosynthesis, chorismate => tryptophan (module M00023, complete in this genome)
1) Chorismate => Anthranilate. Chorismate + Ammonia <=> Anthranilate + Pyruvate + H2O (R00985, EC 4.1.3.27). Catalysed by anthranilate synthase component I: trpE (NCTC13459_00857); anthranilate synthase component II: pabA (NCTC13459_00856). Alternatively: Chorismate + L-Glutamine <=> Anthranilate + Pyruvate + L-Glutamate (R00986, EC 4.1.3.27). Catalysed by anthranilate synthase component I: trpE; anthranilate synthase component II: pabA.
2) Anthranilate <=> N-(5-Phospho-D-ribosyl)anthranilate. N-(5-Phospho-D-ribosyl)anthranilate + Diphosphate <=> Anthranilate + 5-Phospho-alpha-D-ribose 1-diphosphate (R01073, EC 2.4.2.18). Catalysed by anthranilate phosphoribosyltransferase: trpD (NCTC13459_00854).
3) N-(5-Phospho-D-ribosyl)anthranilate <=> 1-(2-Carboxyphenylamino)-1-deoxy-D-ribulose 5-phosphate (R03509, EC 5.3.1.24). Catalysed by phosphoribosylanthranilate isomerase: trpF (NCTC13459_00852).
4) 1-(2-Carboxyphenylamino)-1-deoxy-D-ribulose 5-phosphate <=> Indoleglycerol phosphate. 1-(2-Carboxyphenylamino)-1-deoxy-D-ribulose 5-phosphate <=> Indoleglycerol phosphate + CO2 + H2O (R03508, EC 4.1.1.48). Catalysed by indole-3-glycerol phosphate synthase: trpC (NCTC13459_00853).
5) Indoleglycerol phosphate <=> L-Tryptophan. L-Serine + Indoleglycerol phosphate <=> L-Tryptophan + D-Glyceraldehyde 3-phosphate + H2O (R02722, EC 4.2.1.20). Catalysed by tryptophan synthase alpha chain: trpA (NCTC13459_00850); tryptophan synthase beta chain: trpB (NCTC13459_00851).

Shikimate pathway, phosphoenolpyruvate + erythrose-4P => chorismate (module M00022, partly present)
1) Phosphoenolpyruvate + D-Erythrose 4-phosphate => 2-Dehydro-3-deoxy-D-arabino-heptonate 7-phosphate. Reaction R01826. No gene is listed for this step.
2) 2-Dehydro-3-deoxy-D-arabino-heptonate 7-phosphate => 3-Dehydroquinate. 2-Dehydro-3-deoxy-D-arabino-heptonate 7-phosphate <=> 3-Dehydroquinate + Orthophosphate (R03083, EC 4.2.3.4). Catalysed by 3-dehydroquinate synthase: aroB (NCTC13459_00170).
3) 3-Dehydroquinate <=> 3-Dehydroshikimate. 3-Dehydroquinate <=> 3-Dehydroshikimate + H2O (R03084, EC 4.2.1.10). Catalysed by 3-dehydroquinate dehydratase II: aroQ (NCTC13459_01696).
4) 3-Dehydroshikimate <=> Shikimate. Reaction R02413. No gene is listed for this step.
5) Shikimate => Shikimate 3-phosphate. ATP + Shikimate <=> ADP + Shikimate 3-phosphate (R02412, EC 2.7.1.71). Catalysed by shikimate kinase: aroK (NCTC13459_02914).
6) Shikimate 3-phosphate <=> 5-O-(1-Carboxyvinyl)-3-phosphoshikimate. Phosphoenolpyruvate + Shikimate 3-phosphate <=> Orthophosphate + 5-O-(1-Carboxyvinyl)-3-phosphoshikimate (R03460, EC 2.5.1.19). Catalysed by 3-phosphoshikimate 1-carboxyvinyltransferase: aroA (NCTC13459_01659).
7) 5-O-(1-Carboxyvinyl)-3-phosphoshikimate => Chorismate. 5-O-(1-Carboxyvinyl)-3-phosphoshikimate <=> Chorismate + Orthophosphate (R01714, EC 4.2.3.5). Catalysed by chorismate synthase: aroC (NCTC13459_02623).

Phenylalanine biosynthesis, chorismate => phenylpyruvate => phenylalanine (module M00024, partly present)
1) Chorismate <=> Prephenate (R01715, EC 5.4.99.5). Catalysed by chorismate mutase: aroF (NCTC13459_00621).
2) Prephenate => Phenylpyruvate. Prephenate <=> Phenylpyruvate + H2O + CO2 (R01373, EC 4.2.1.51). Catalysed by prephenate dehydratase: pheA (NCTC13459_03117).
3) Phenylpyruvate <=> L-Phenylalanine. L-Phenylalanine + 2-Oxoglutarate <=> Phenylpyruvate + L-Glutamate (R00694, EC 2.6.1.1, 2.6.1.9). Catalysed by aspartate aminotransferase: NCTC13459_00637, NCTC13459_00773, aspC (NCTC13459_01506); histidinol-phosphate aminotransferase: hisC (NCTC13459_00221).

Tyrosine biosynthesis, chorismate => HPP => tyrosine (module M00025, partly present)
1) Chorismate <=> Prephenate. Reaction R01715 (aroF), as in step 1 of module M00024.
2) Prephenate <=> 3-(4-Hydroxyphenyl)pyruvate. Prephenate + NAD+ <=> 3-(4-Hydroxyphenyl)pyruvate + CO2 + NADH + H+ (R01728, EC 1.3.1.12). Catalysed by prephenate dehydrogenase: tyrC (NCTC13459_00814).
3) 3-(4-Hydroxyphenyl)pyruvate <=> L-Tyrosine. L-Tyrosine + 2-Oxoglutarate <=> 3-(4-Hydroxyphenyl)pyruvate + L-Glutamate (R00734, EC 2.6.1.1, 2.6.1.9). Catalysed by aspartate aminotransferase: NCTC13459_00637, NCTC13459_00773, aspC; histidinol-phosphate aminotransferase: hisC.

Further reactions
* L-Arogenate => L-Phenylalanine. L-Arogenate <=> L-Phenylalanine + H2O + CO2 (R00691, EC 4.2.1.51). Catalysed by prephenate dehydratase: pheA.
* Indoleglycerol phosphate <=> Indole. Indoleglycerol phosphate <=> Indole + D-Glyceraldehyde 3-phosphate (R02340, EC 4.2.1.20). Catalysed by tryptophan synthase alpha chain: trpA; tryptophan synthase beta chain: trpB.
* Indole => L-Tryptophan. L-Serine + Indole <=> L-Tryptophan + H2O (R00674, EC 4.2.1.20). Catalysed by tryptophan synthase alpha chain: trpA; tryptophan synthase beta chain: trpB.

Modules complete in this genome
* Tryptophan biosynthesis, chorismate => tryptophan (M00023)
